A KEGG organism pathway
Organism: Papio anubis (olive baboon) (Eukaryotes > Animals > Mammals > Primates)
Projected from a reference pathway through KEGG orthologs, so not all of it need apply to this organism.

## Interactions and regulation (reference wiring, genes placed by orthology)
  Key: -> activation, -| inhibition, => induced expression, =| repressed expression, --- binding, -+- dissociation, ..> indirect effect, -/- lost interaction, ... state change.
  CUBN --- AMN
  Cyanocobalamin/Methylcobalamin/Cobamide coenzyme --- the complex of CBLIF + CUBN
  CBLIF --- Cyanocobalamin/Methylcobalamin/Cobamide coenzyme
  CBLIF -+- Cyanocobalamin/Methylcobalamin/Cobamide coenzyme
  Cyanocobalamin/Methylcobalamin/Cobamide coenzyme --- MMACHC/101002954 [MMACHC]
  TCN2 --- Cyanocobalamin/Methylcobalamin/Cobamide coenzyme
  Retinol --- RBP2

## Genes
  CBLIF (101016738): cobalamin binding intrinsic factor [K14615]
  CUBN (100997944): LOW QUALITY PROTEIN: cubilin [K14616]
  AMN (101015837): protein amnionless isoform X3 [K18259]
  LMBRD1 (101006852): probable lysosomal cobalamin transporter isoform X3 [K14617]
  101011797: ATP-binding cassette sub-family D member 4 isoform X2 [K05678; EC 7.6.2.8]
  116275703: LOW QUALITY PROTEIN: ATP-binding cassette sub-family D member 4-like [K05678; EC 7.6.2.8]
  MMACHC (100999738): methylmalonic aciduria and homocystinuria type C protein [K14618; EC 1.16.1.6, 2.5.1.151]
  101002954: methylmalonic aciduria and homocystinuria type C protein [K14618; EC 1.16.1.6, 2.5.1.151]
  ABCC1 (101003381): multidrug resistance-associated protein 1 isoform X1 [K05665; EC 7.6.2.3]
  TCN2 (101008421): transcobalamin-2 [K14619]
  SLC19A3 (101003441): thiamine transporter 2 isoform X1 [K14610]
  SLC19A2 (101008329): thiamine transporter 1 isoform X1 [K14610]
  SLC52A3 (101004365): solute carrier family 52, riboflavin transporter, member 3 [K14620]
  BTD (101018867): biotinidase isoform X1 [K01435; EC 3.5.1.12]
  SLC5A6 (100997740): sodium-dependent multivitamin transporter isoform X1 [K14386]
  SLC23A1 (101025024): solute carrier family 23 member 1 isoform X1 [K14611]
  101022396: glutamate carboxypeptidase 2 isoform X1 [K14592; EC 3.4.17.21]
  SLC46A1 (101023836): proton-coupled folate transporter isoform X2 [K14613]
  SLC19A1 (101009605): reduced folate transporter [K14609]
  SCARB1 (101019088): scavenger receptor class B member 1 isoform X2 [K13885]
  101010627: pancreatic triacylglycerol lipase [K14073; EC 3.1.1.3]
  PLB1 (101019214): phospholipase B1, membrane-associated [K14621; EC 3.1.1.4, 3.1.1.5]
  RBP2 (101003459): retinol-binding protein 2 [K14622]
  AWAT2 (116271873): acyl-CoA wax alcohol acyltransferase 2 [K11156; EC 2.3.1.75, 2.3.1.76]
  100998508: acyl-CoA wax alcohol acyltransferase 2 [K11156; EC 2.3.1.75, 2.3.1.76]
  LRAT (101020435): lecithin retinol acyltransferase [K00678; EC 2.3.1.135]
  APOB (101024734): apolipoprotein B-100 [K14462]
  APOA4 (100126709): apolipoprotein A-IV [K08760]
  APOA1 (100126737): apolipoprotein A-I precursor [K08757]

## Compounds on the reference map, across all species
NAD+; CoA; FAD; Pyridoxal phosphate; FMN; Thiamin diphosphate; Ascorbate; H+; Biotin; Nicotinamide; Fatty acid; Cholesterol; Cobamide coenzyme; Pyridoxal; Riboflavin; Retinal; Thiamine; Triacylglycerol; Retinol; Folate; Pyridoxamine; Pyridoxamine phosphate; 1-Acyl-sn-glycerol 3-phosphate; Menaquinone; Pantothenate; Sodium cation; Bile salt; 1-Acylglycerol; Phylloquinone; Retinyl ester; beta-Carotene; 2-Acylglycerol; alpha-Tocopherol; Cholesterol ester; Cyanocobalamin; Menadione; Vitamin D3; Biocytin; Methylcobalamin; Hydroxocobalamin; dl-alpha-Tocopherol nicotinate; alpha-Tocopherol acetate

The pathway described above: Vitamin digestion and absorption - Papio anubis (olive baboon)
KEGG pathway panu04977
Class: Organismal Systems > Digestive system

Vitamins are a diverse and chemically unrelated group of organic substances that share a common feature of being essential for normal health and well-being. They catalyze numerous biochemical reactions. Because humans and other mammals cannot synthesize these compounds (except for some synthesis of niacin), they must obtain them from exogenous sources via intestinal absorption. Vitamins are classified based on their solubility in water or fat. Most of the water-soluble vitamins are transported across the small intestinal membrane by carrier-mediated mechanisms, but vitamin B12, cobalamin, is transported by a receptor-mediated mechanism. Intestinal absorption of fat-soluble vitamins requires all of the processes needed for fat absorption. After digestion, these vitamins and the products of pancreatic hydrolysis of triglycerides (TG) are emulsified by bile salts to form mixed micelles which are taken up by intestinal enterocytes and incorporated into chylomicrons (CM). CM are then secreted into the lymphatic system, and finally moves into the plasma.

## Related pathways
  Lysosome; Endocytosis; Fat digestion and absorption; Bile secretion; Cobalamin transport and metabolism
